Pathway: Propanoate metabolism - Escherichia sp. E4742
KEGG pathway esz00640
Organism: Escherichia sp. E4742 (Prokaryotes > Bacteria > Enterobacteria > Escherichia)
Derived from the reference map by orthology, which does not show that the pathway is active here.
Class: Metabolism > Carbohydrate metabolism

## Reactions
  Propenoyl-CoA <=> 3-Hydroxypropionyl-CoA. 3-Hydroxypropionyl-CoA <=> Propenoyl-CoA + H2O (R03045, EC 4.2.1.17). Catalysed by 3-hydroxyacyl-CoA dehydrogenase / enoyl-CoA hydratase / 3-hydroxybutyryl-CoA epimerase: fadJ (FEM44_01880); 3-hydroxyacyl-CoA dehydrogenase / enoyl-CoA hydratase / 3-hydroxybutyryl-CoA epimerase / enoyl-CoA isomerase: fadB (FEM44_09385).
  (R)-Methylmalonyl-CoA <=> Succinyl-CoA (R00833, EC 5.4.99.2). Catalysed by methylmalonyl-CoA mutase: scpA (FEM44_04460).
  Oxaloacetate + Propanoyl-CoA <=> 2-Methylcitrate. 2-Methylcitrate + CoA <=> Propanoyl-CoA + Oxaloacetate + H2O (R00931, EC 2.3.3.5). Catalysed by 2-methylcitrate synthase: prpC (FEM44_16240).
  2-Methylcitrate => (Z)-But-2-ene-1,2,3-tricarboxylate. 2-Methylcitrate <=> (Z)-But-2-ene-1,2,3-tricarboxylate + H2O (R04424, EC 4.2.1.79). Catalysed by 2-methylcitrate dehydratase: prpD (FEM44_16245).
  (Z)-But-2-ene-1,2,3-tricarboxylate <=> (2S,3R)-3-Hydroxybutane-1,2,3-tricarboxylate. (2S,3R)-3-Hydroxybutane-1,2,3-tricarboxylate <=> (Z)-But-2-ene-1,2,3-tricarboxylate + H2O (R04425, EC 4.2.1.99). Catalysed by aconitate hydratase 2 / 2-methylisocitrate dehydratase: acnB (FEM44_15065); aconitate hydratase A / 2-methylisocitrate dehydratase: acnA (FEM44_21440).
  (2S,3R)-3-Hydroxybutane-1,2,3-tricarboxylate <=> Succinate. (2S,3R)-3-Hydroxybutane-1,2,3-tricarboxylate <=> Pyruvate + Succinate (R00409, EC 4.1.3.30). Catalysed by isocitrate/methylisocitrate lyase: aceA (FEM44_11810); methylisocitrate lyase: prpB (FEM44_16235).
  Propanoyl-CoA <=> Propionyladenylate. Propionyladenylate + CoA <=> AMP + Propanoyl-CoA (R00926, EC 6.2.1.1, 6.2.1.17). Catalysed by acetyl-CoA synthetase: acs (FEM44_12215); propionyl-CoA synthetase: prpE (FEM44_16250).
  Propionyladenylate <=> Propanoate. ATP + Propanoate <=> Diphosphate + Propionyladenylate (R01354, EC 6.2.1.1, 6.2.1.17). Catalysed by acetyl-CoA synthetase: acs; propionyl-CoA synthetase: prpE.
  Propanoyl phosphate <=> Propanoyl-CoA. Propanoyl-CoA + Orthophosphate <=> Propanoyl phosphate + CoA (R00921, EC 2.3.1.222, 2.3.1.8). Catalysed by phosphate acetyltransferase: FEM44_01665; phosphate propanoyltransferase: pduL (FEM44_24935).
  2-Oxobutanoate <=> Propanoyl-CoA. 2-Oxobutanoate + CoA <=> Propanoyl-CoA + Formate (R06987, EC 2.3.1.54). Catalysed by formate C-acetyltransferase: tdcE (FEM44_06635), pflB (FEM44_19090).
  Enzyme N6-(dihydrolipoyl)lysine => Enzyme N6-(lipoyl)lysine. Enzyme N6-(dihydrolipoyl)lysine + NAD+ <=> Enzyme N6-(lipoyl)lysine + NADH + H+ (R07618, EC 1.8.1.4). Catalysed by dihydrolipoyl dehydrogenase: lpdA (FEM44_15055).
  Propanoate <=> Propanoyl-CoA. Acetyl-CoA + Propanoate <=> Acetate + Propanoyl-CoA (R00928, EC 2.8.3.1). Catalysed by propionate CoA-transferase: FEM44_13700.
  Propanoate <=> Propanoyl phosphate. ATP + Propanoate <=> ADP + Propanoyl phosphate (R01353, EC 2.7.2.1, 2.7.2.15). Catalysed by acetate kinase: FEM44_01660; propionate kinase: tdcD (FEM44_06640).
  Propenoyl-CoA => Propanoyl-CoA. Propanoyl-CoA + NADP+ <=> Propenoyl-CoA + NADPH + H+ (R00919, EC 1.3.1.-). Catalysed by acrylyl-CoA reductase (NADPH): FEM44_07260.
  beta-Alanine <=> 3-Oxopropanoate. beta-Alanine + 2-Oxoglutarate <=> 3-Oxopropanoate + L-Glutamate (R00908, EC 2.6.1.19). Catalysed by 4-aminobutyrate aminotransferase: FEM44_21610; 4-aminobutyrate aminotransferase / (S)-3-amino-2-methylpropionate transaminase / 5-aminovalerate transaminase: gabT (FEM44_03130).
  Acetyl-CoA => Malonyl-CoA. ATP + Acetyl-CoA + HCO3- <=> ADP + Orthophosphate + Malonyl-CoA (R00742, EC 6.4.1.2). Catalysed by acetyl-CoA carboxylase, biotin carboxylase subunit: accC (FEM44_07280); acetyl-CoA carboxylase carboxyl transferase subunit alpha: accA (FEM44_15405); acetyl-CoA carboxylase carboxyl transferase subunit beta: accD (FEM44_01760); acetyl-CoA carboxylase biotin carboxyl carrier protein: accB (FEM44_07275).
  (S)-Methylmalonyl-CoA => Propanoyl-CoA. (S)-Methylmalonyl-CoA <=> Propanoyl-CoA + CO2 (R00923, EC 4.1.1.-). Catalysed by methylmalonyl-CoA decarboxylase: scpB (FEM44_04470).
  Succinate <=> Succinyl-CoA. ATP + Succinate + CoA <=> ADP + Orthophosphate + Succinyl-CoA (R00405, EC 6.2.1.5). Catalysed by succinyl-CoA synthetase alpha subunit: sucD (FEM44_18050); succinyl-CoA synthetase beta subunit: sucC (FEM44_18045).
  Glycerone phosphate => Methylglyoxal. Glycerone phosphate <=> Methylglyoxal + Orthophosphate (R01016, EC 4.2.3.3). Catalysed by methylglyoxal synthase: mgsA (FEM44_19390).
  Methylglyoxal => Hydroxyacetone. Methylglyoxal + NADPH + H+ <=> Hydroxyacetone + NADP+ (R02528, EC 1.1.1.-). Catalysed by NADP-dependent alcohol dehydrogenase: FEM44_06100.
  Hydroxyacetone => Propane-1,2-diol. Propane-1,2-diol + NAD+ <=> Hydroxyacetone + NADH + H+ (R10717, EC 1.1.1.6). Catalysed by glycerol dehydrogenase: gldA (FEM44_11435).
  Propane-1,2-diol <=> (S)-Lactaldehyde. Propane-1,2-diol + NAD+ <=> (S)-Lactaldehyde + NADH + H+ (R02257, EC 1.1.1.77). Catalysed by lactaldehyde reductase: fucO (FEM44_03875).
  (S)-Lactaldehyde <=> Methylglyoxal. (S)-Lactaldehyde + NAD+ <=> Methylglyoxal + NADH + H+ (R10715, EC 1.1.1.6). Catalysed by glycerol dehydrogenase: gldA.
  Propane-1,2-diol => Propanal. Propane-1,2-diol <=> Propanal + H2O (R02376, EC 4.2.1.28). Catalysed by propanediol dehydratase large subunit: pduC (FEM44_24900); propanediol dehydratase medium subunit: FEM44_24905; propanediol dehydratase small subunit: pduE (FEM44_24910).
  Propanal => Propane-1-ol. Propane-1-ol + NAD+ <=> Propanal + NADH + H+ (R02377, EC 1.1.1.202). Catalysed by 1-propanol dehydrogenase: FEM44_24960.
  Propanal => Propanoyl-CoA. Propanal + NAD+ + CoA <=> Propanoyl-CoA + NADH + H+ (R09097, EC 1.2.1.87). Catalysed by propionaldehyde dehydrogenase: pduP (FEM44_24955).
  (S)-Lactate <=> Lactoyl-CoA. Lactoyl-CoA + Propanoate <=> (S)-Lactate + Propanoyl-CoA (R01449, EC 2.8.3.1). Catalysed by propionate CoA-transferase: FEM44_13700.

## Modules complete in this genome
  Methylcitrate cycle (M00982)
